Organism: Spirodela polyrhiza
Source: MapMan bin assignment (MapMan store resource 545)

Genes assigned to this bin (1):
- spipo2g0078700

MapMan bin: RNA biosynthesis > RNA polymerase II-dependent transcription > transcription co-activation > SAGA complex > HAT histone acetyltransferase module > component ADA2
Identifier: 15.3.4.3.1.2
Parent bin: RNA biosynthesis > RNA polymerase II-dependent transcription > transcription co-activation > SAGA complex > HAT histone acetyltransferase module
